Organism: Amphritea balenae. Proteins placed by automatic annotation (unreviewed entries).

Sub-pathway: acetoacetate from (S)-3-hydroxy-3-methylglutaryl-CoA
Step 1 of 1: hydroxymethylglutaryl-CoA lyase (EC 4.1.3.4). Genes: EHS89_00800 (A0A3P1SV95)
  (3S)-3-hydroxy-3-methylglutaryl-CoA = acetoacetate + acetyl-CoA [RHEA:24404]

Pathway: (S)-3-hydroxy-3-methylglutaryl-CoA degradation (metabolic intermediate metabolism) in Amphritea balenae.
